IMP biosynthesis via de novo pathway in Electrophorus electricus

Class: Purine metabolism. Proteins placed by automatic annotation (unreviewed entries).

Sub-pathway: 5-amino-1-(5-phospho-D-ribosyl)imidazole from N(2)-formyl-N(1)-(5-phospho-D-ribosyl)glycinamide
Step 2 of 2: phosphoribosylformylglycinamidine cyclo-ligase (EC 6.3.3.1); phosphoribosylamine--glycine ligase (EC 6.3.4.13); phosphoribosylglycinamide formyltransferase 1 (EC 2.1.2.2). Genes: GART (A0A4W4GMF3)
  2-formamido-N(1)-(5-O-phospho-beta-D-ribosyl)acetamidine + ATP = 5-amino-1-(5-phospho-beta-D-ribosyl)imidazole + ADP + phosphate + H(+) [RHEA:23032]
  5-phospho-beta-D-ribosylamine + glycine + ATP = N(1)-(5-phospho-beta-D-ribosyl)glycinamide + ADP + phosphate + H(+) [RHEA:17453]
  N(1)-(5-phospho-beta-D-ribosyl)glycinamide + (6R)-10-formyltetrahydrofolate = N(2)-formyl-N(1)-(5-phospho-beta-D-ribosyl)glycinamide + (6S)-5,6,7,8-tetrahydrofolate + H(+) [RHEA:15053]

Sub-pathway: 5-amino-1-(5-phospho-D-ribosyl)imidazole-4-carboxamide from 5-amino-1-(5-phospho-D-ribosyl)imidazole-4-carboxylate
Step 2 of 2: adenylosuccinate lyase (EC 4.3.2.2). Genes: ADSL (A0A4W4E6J7)
  N(6)-(1,2-dicarboxyethyl)-AMP = fumarate + AMP [RHEA:16853]
  (2S)-2-[5-amino-1-(5-phospho-beta-D-ribosyl)imidazole-4-carboxamido]succinate = 5-amino-1-(5-phospho-beta-D-ribosyl)imidazole-4-carboxamide + fumarate [RHEA:23920]
Step 2 of 2: adenylosuccinate lyase (EC 4.3.2.2). Genes: ADSL (A0A4W4E6I6)
  (2S)-2-[5-amino-1-(5-phospho-beta-D-ribosyl)imidazole-4-carboxamido]succinate = 5-amino-1-(5-phospho-beta-D-ribosyl)imidazole-4-carboxamide + fumarate [RHEA:23920]
  N(6)-(1,2-dicarboxyethyl)-AMP = fumarate + AMP [RHEA:16853]

Sub-pathway: IMP from 5-formamido-1-(5-phospho-D-ribosyl)imidazole-4-carboxamide
Step 1 of 1: IMP cyclohydrolase (EC 3.5.4.10); phosphoribosylaminoimidazolecarboxamide formyltransferase (EC 2.1.2.3). Genes: atic (A0A4W4GST7)
  IMP + H2O = 5-formamido-1-(5-phospho-D-ribosyl)imidazole-4-carboxamide [RHEA:18445]
  (6R)-10-formyltetrahydrofolate + 5-amino-1-(5-phospho-beta-D-ribosyl)imidazole-4-carboxamide = 5-formamido-1-(5-phospho-D-ribosyl)imidazole-4-carboxamide + (6S)-5,6,7,8-tetrahydrofolate [RHEA:22192]
  10-formyldihydrofolate + 5-amino-1-(5-phospho-beta-D-ribosyl)imidazole-4-carboxamide = 5-formamido-1-(5-phospho-D-ribosyl)imidazole-4-carboxamide + 7,8-dihydrofolate [RHEA:59144]

Sub-pathway: N(1)-(5-phospho-D-ribosyl)glycinamide from 5-phospho-alpha-D-ribose 1-diphosphate
Step 1 of 2: amidophosphoribosyltransferase (EC 2.4.2.14). Genes: PPAT (A0A4W4GQ53)
  5-phospho-beta-D-ribosylamine + L-glutamate + diphosphate = 5-phospho-alpha-D-ribose 1-diphosphate + L-glutamine + H2O [RHEA:14905]

Not placed at a step:
Other members. Genes: PFAS (A0A4W4FS79), paics (A0A4W4GSF8), GART (A0A4W4GSP8)
